Organism: Streptomyces scabichelini. Proteins placed by automatic annotation (unreviewed entries).

Sub-pathway: 7,8-dihydroneopterin triphosphate from GTP
Step 1 of 1: GTP cyclohydrolase I (EC 3.5.4.16). Genes: folE (G5C60_22270, A0A6G4V841)
  GTP + H2O = 7,8-dihydroneopterin 3'-triphosphate + formate + H(+) [RHEA:17473]

Pathway: 7,8-dihydroneopterin triphosphate biosynthesis (cofactor biosynthesis) in Streptomyces scabichelini.
